# PPIL4
Organism: Homo sapiens
Evidence: text mining, prediction, high-throughput screens or automatic expansion of pathway diagrams; not curated as such by hand
Identifier: Q8WUA2
Protein name: Peptidyl-prolyl cis-trans isomerase-like 4

Text-mined or predicted regulation:
1. E2F4 (Transcription factor E2F4) regulates transcription of PPIL4 [HTRIdb, PAZAR, DoRothEA confidence D; PMID 17531812]
2. Transcription factors without a cited paper, each regulates transcription of PPIL4: ATF3 [ENCODE-proximal]; CEBPA, E2F1, ETS1, ZNF263 [PAZAR, DoRothEA confidence D]; CTCF [HOCOMOCO, JASPAR, PAZAR, DoRothEA confidence C]; ELK1, LEF1, SATB1 [ReMap, DoRothEA confidence D]; FOXP1 [ARACNe-GTEx, PAZAR, DoRothEA confidence D]